Organism: Zea mays
Source: MapMan bin assignment (PLAZA 5.0)

Genes assigned to this bin (2):
- LOC100272776 (uncharacterized LOC100272776)
- LOC100273893 (Putative cyclin-dependent kinase family protein)

MapMan bin: Protein modification > phosphorylation > CMGC protein kinase superfamily > CDK protein kinase families > protein kinase (CDKD/CDK7)
Identifier: 18.4.3.1.4
Parent bin: Protein modification > phosphorylation > CMGC protein kinase superfamily > CDK protein kinase families
